Betaine biosynthesis via choline pathway in Gaiella occulta

Class: Amine and polyamine biosynthesis. Proteins placed by automatic annotation (unreviewed entries).

Sub-pathway: betaine aldehyde from choline (cytochrome c reductase route)
Step 1 of 1: choline dehydrogenase (EC 1.1.99.1). Genes: Gocc_0553 (A0A7M2Z2G8)
  choline + A = betaine aldehyde + AH2 [RHEA:17433]
